# 19 > 3 > 6 > 2

Organism: Solanum tuberosum
Source: MapMan bin assignment (Mercator4 v7, UniTato)

19 > 3 > 6 > 2 > 1 (1):
Soltu.DM.03G015680

19 > 3 > 6 > 2 > 2 (1):
- Soltu.DM.09G009620

19 > 3 > 6 > 2 > 3 (1):
Soltu.DM.02G026880

Identifier: 19.3.6.2
Parent bin: Protein homeostasis > proteolysis > metallopeptidase activities
Child terms with annotated genes: 19 > 3 > 6 > 2 > 1 (1); 19 > 3 > 6 > 2 > 2 (1); 19 > 3 > 6 > 2 > 3 (1)
